A KEGG organism pathway
Organism: Polistes fuscatus (common paper wasp) (Eukaryotes > Animals > Insects > Hymenoptera)
Derived from the reference map by orthology, which does not show that the pathway is active here.

## Interactions and regulation (reference wiring, genes placed by orthology)
* Key: -> activation, -| inhibition, => induced expression, =| repressed expression, --- binding, -+- dissociation, ..> indirect effect, -/- lost interaction, ... state change.
* PAN2 --- PAN3
* pAbp --- 122516080 [TOB]/122525316 [TOB]
* pAbp -> PAN3 (binding/association)
* pAbp -> Pop2

## Genes
* LSm3 (122513246): U6 snRNA-associated Sm-like protein LSm3 [K12622]
* 122513692: U6 snRNA-associated Sm-like protein LSm5 [K12624]
* pAbp (122513874): polyadenylate-binding protein 1 [K13126]
* DCP1 (122514380): mRNA-decapping enzyme 1A [K12611; EC 3.-.-.-]
* me31B (122514915): ATP-dependent RNA helicase me31b [K12614; EC 5.6.2.7]
* Patr-1 (122515686): protein PAT1 homolog 1 [K12617]
* 122516080: maternal B9.10 protein-like [K14443]
* PNPase (122516282): polyribonucleotide nucleotidyltransferase 1, mitochondrial isoform X1 [K00962; EC 2.7.7.8]
* 122516387: pre-piRNA 3'-exonuclease trimmer-like isoform X1 [K01148; EC 3.1.13.4]
* 122516646: exosome complex component MTR3-like [K12587]
* 122516695: U6 snRNA-associated Sm-like protein LSm8 isoform X1 [K12627]
* Rrp42 (122516843): exosome complex exonuclease RRP42-like [K12589]
* Dcps (122516956): m7GpppX diphosphatase [K12584; EC 3.6.1.59]
* Mpp6 (122517426): M-phase phosphoprotein 6 [K12593]
* LSm1 (122517435): U6 snRNA-associated Sm-like protein LSm1 [K12620]
* 122518034: WD repeat-containing protein 61 isoform X1 [K12602]
* Pfk (122518131): ATP-dependent 6-phosphofructokinase isoform X1 [K00850; EC 2.7.1.11]
* twin (122518175): CCR4-NOT transcription complex subunit 6-like [K12603; EC 3.1.13.4]
* Ski6 (122518354): exosome complex component RRP41 [K11600]
* Edc3 (122518416): enhancer of mRNA-decapping protein 3 [K12615]
* Eno (122518441): enolase [K01689; EC 4.2.1.11]
* Rrp46 (122518894): exosome complex component RRP46 [K12590]
* Cnot4 (122519076): LOW QUALITY PROTEIN: dual specificity protein kinase splA-like [K10643; EC 2.3.2.27]
* PAN2 (122519103): PAN2-PAN3 deadenylation complex catalytic subunit PAN2 isoform X1 [K12571; EC 3.1.13.4]
* tst (122519323): helicase SKI2W [K12599; EC 5.6.2.6]
* 122519602: CCR4-NOT transcription complex subunit 2 [K12605]
* 122519609: U6 snRNA-associated Sm-like protein LSm4 [K12623]
* 122519685: terminal nucleotidyltransferase 4B-like [K03514; EC 2.7.7.19]
* Dis3 (122520788): exosome complex exonuclease RRP44 [K12585; EC 3.1.13.-]
* Pop2 (122520837): CCR4-NOT transcription complex subunit 7 isoform X1 [K12581]
* 122521391: exosome complex component RRP43-like [K12586]
* Hsc70-5 (122521423): heat shock 70 kDa protein cognate 5 [K04043]
* Not10 (122521878): CCR4-NOT transcription complex subunit 10 isoform X1 [K12607]
* 122521987: U6 snRNA-associated Sm-like protein LSm2 [K12621]
* Ge-1 (122522045): enhancer of mRNA-decapping protein 4 [K12616]
* PAN3 (122522229): PAN2-PAN3 deadenylation complex subunit PAN3 isoform X1 [K12572]
* Rcd-1 (122522421): CCR4-NOT transcription complex subunit 9 [K12606]
* Rat1 (122522583): 5'-3' exoribonuclease 2 homolog [K12619; EC 3.1.13.-]
* pcm (122522986): 5'-3' exoribonuclease 1 [K12618; EC 3.1.13.-]
* 122523337: ATP-dependent DNA/RNA helicase DHX36 [K14442; EC 5.6.2.6]
* Naam (122523375): uncharacterized protein LOC122523375 isoform X1 [K03679]
* Not1 (122523659): CCR4-NOT transcription complex subunit 1 isoform X1 [K12604]
* Csl4 (122523854): exosome complex component CSL4 [K07573]
* DCP2 (122523906): m7GpppN-mRNA hydrolase [K12613; EC 3.6.1.62]
* 122523970: nuclear nucleic acid-binding protein C1D-like [K12592]
* LSm7 (122524029): U6 snRNA-associated Sm-like protein LSm7 [K12626]
* 122524054: tetratricopeptide repeat protein 37 [K12600]
* 122524149: enolase-like [K01689; EC 4.2.1.11]
* Mtr4 (122524425): exosome RNA helicase MTR4 [K12598; EC 5.6.2.6]
* 122525025: U6 snRNA-associated Sm-like protein LSm6 isoform X1 [K12625]
* Rrp45 (122525140): exosome complex component RRP45 [K03678]
* 122525316: protein BTG2-like [K14443]
* Not3 (122525362): CCR4-NOT transcription complex subunit 3 [K12580]
* Rrp6 (122525536): exosome component 10 [K12591; EC 3.1.13.-]
* 122525539: heat shock protein 60A-like [K04077; EC 5.6.1.7]
* Rrp40 (122525995): exosome complex component RRP40 [K03681]

This pathway is RNA degradation - Polistes fuscatus (common paper wasp).
KEGG pathway pfuc03018
Class: Genetic Information Processing > Folding, sorting and degradation

The correct processing, quality control and turnover of cellular RNA molecules are critical to many aspects in the expression of genetic information. In eukaryotes, two major pathways of mRNA decay exist and both pathways are initiated by poly(A) shortening of the mRNA. In the 5' to 3' pathway, this is followed by decapping which then permits the 5' to 3' exonucleolytic degradation of transcripts. In the 3' to 5' pathway, the exosome, a large multisubunit complex, plays a key role. The exosome exists in archaeal cells, too. In bacteria, endoribonuclease E, a key enzyme involved in RNA decay and processing, organizes a protein complex called degradosome. RNase E or R interacts with the phosphate-dependent exoribonuclease polynucleotide phosphorylase, DEAD-box helicases, and additional factors in the RNA-degrading complex.

## Related pathways
* mRNA surveillance pathway
